One subsystem of AGORA2 Prevotella amnii DNF00307, a genome-scale metabolic model of Prevotella amnii DNF00307, version 2.01: 19 reactions and 5 genes.
Reactions are grouped by the subsystem they have in other AGORA2 strains.

1. Chorismate pyruvate lyase, EC 4.1.3.40
   chorismate → 4-hydroxybenzoate + Pyruvate  (cytoplasm)

2. Hydroxybenzoate octaprenyltransferase, EC 2.5.1.39
   4-hydroxybenzoate + all-trans-Octaprenyl diphosphate → 3-Octaprenyl-4-hydroxybenzoate + Diphosphate  (cytoplasm)

3. Octaprenyl-hydroxybenzoate decarboxylase, EC 4.1.1.-
   3-Octaprenyl-4-hydroxybenzoate + H+ → 2-Octaprenylphenol + CO2  (cytoplasm)

4. 2-Octaprenylphenol hydroxylase (anaerobic)
   2-Octaprenylphenol + 2 ATP + 3 H2O + NAD+ → 2-Octaprenyl-6-hydroxyphenol + 2 ADP + 3 H+ + NADH + 2 phosphate  (cytoplasm)

5. 2-octaprenyl-6-hydroxyphenol methylase, EC 2.1.1.222, 2.1.1.64
   2-Octaprenyl-6-hydroxyphenol + S-Adenosyl-L-methionine → 2-Octaprenyl-6-methoxyphenol + S-Adenosyl-L-homocysteine + H+  (cytoplasm)

6. 2-octaprenyl-6-methoxyphenol hydroxylase (anaerobic), EC 1.14.13.-
   2-Octaprenyl-6-methoxyphenol + 2 ATP + 3 H2O + NAD+ → 2-Octaprenyl-6-methoxy-1,4-benzoquinol + 2 ADP + 3 H+ + NADH + 2 phosphate  (cytoplasm)

7. 2-Octaprenyl-6-methoxy-benzoquinol methylase, EC 2.1.1.201
   2-Octaprenyl-6-methoxy-1,4-benzoquinol + S-Adenosyl-L-methionine → 2-Octaprenyl-3-methyl-6-methoxy- 1,4-benzoquinol + S-Adenosyl-L-homocysteine + H+  (cytoplasm)

8. 2-Octaprenyl-3-methyl-6-methoxy-1,4-benzoquinol hydroxylase (anaerobic), EC 1.14.13.-
   2-Octaprenyl-3-methyl-6-methoxy- 1,4-benzoquinol + 2 ATP + 3 H2O + NAD+ → 2-Octaprenyl-3-methyl-5-hydroxy-6-methoxy-1,4-benzoquinol + 2 ADP + 3 H+ + NADH + 2 phosphate  (cytoplasm)

9. 3-Dimethylubiquinonol 3-methyltransferase, EC 2.1.1.64
   2-Octaprenyl-3-methyl-5-hydroxy-6-methoxy-1,4-benzoquinol + S-Adenosyl-L-methionine → S-Adenosyl-L-homocysteine + H+ + Ubiquinol-8  (cytoplasm)

10. S-adenosylmethione:2-demthylmenaquinone methyltransferase (menaquinone 7), reversed, EC 2.1.1.163
   S-Adenosyl-L-homocysteine + H+ + Menaquinone 7 → 2-Demethylmenaquinone 7 + S-Adenosyl-L-methionine  (cytoplasm)

11. 1,4-dihydroxy-2-naphthoate polyprenyltransferase, EC 2.5.1.74
   2-Demethylmenaquinone 7 + CO2 + NADH + Diphosphate → 1,4-Dihydroxy-2-naphthoate + all-trans-Heptaprenyl diphosphate + NAD+  (cytoplasm)

12. 1,4-dihydroxy-2-naphthoate octaprenyltransferase, EC 2.5.1.74
   1,4-Dihydroxy-2-naphthoate + H+ + all-trans-Octaprenyl diphosphate → 2-Demethylmenaquinol 8 + CO2 + Diphosphate  (cytoplasm)

13. S-adenosylmethione:2-demthylmenaquinole methyltransferase (menaquinone 8), EC 2.1.1.163
   2-Demethylmenaquinol 8 + S-Adenosyl-L-methionine → S-Adenosyl-L-homocysteine + H+ + Menaquinol 8  (cytoplasm)

14. isochorismate synthase, EC 5.4.99.6
   chorismate ⇌ Isochorismate  (cytoplasm)
   Genes: HMPREF1860_RS04480 or HMPREF1860_RS04480

15. 2-succinyl-5-enolpyruvyl-6-hydroxy-3-cyclohexene-1-carboxylic-acid synthase, EC 2.2.1.9
   2-Oxoglutarate + H+ + Isochorismate → 2-Succinyl-5-enolpyruvyl-6-hydroxy-3-cyclohexene-1-carboxylate + CO2  (cytoplasm)
   Genes: HMPREF1860_RS04475

16. O-succinylbenzoate-CoA synthase, EC 4.2.1.-
   2-Succinyl-6-hydroxy-2,4-cyclohexadiene-1-carboxylate → H2O + o-Succinylbenzoate  (cytoplasm)
   Genes: HMPREF1860_RS04465

17. o-succinylbenzoate-CoA ligase, EC 6.2.1.26
   ATP + CoA + o-Succinylbenzoate → AMP + Diphosphate + O-Succinylbenzoyl-CoA  (cytoplasm)
   Genes: HMPREF1860_RS04460

18. 1,4-dihydroxy-2-naphthoyl-CoA synthase
   H+ + O-Succinylbenzoyl-CoA → 1,4-Dihydroxy-2-naphthoyl-CoA + H2O  (cytoplasm)
   Genes: HMPREF1860_RS04470

19. naphthoate synthase, EC 4.1.3.36
   O-Succinylbenzoyl-CoA → CoA + 1,4-Dihydroxy-2-naphthoate  (cytoplasm)
   Genes: HMPREF1860_RS04470

Subsystem: Ubiquinone and other terpenoid-quinone biosynthesis